Organism: Romboutsia hominis. Proteins placed by automatic annotation (unreviewed entries).

Other members. Genes: lspA (FRIFI_2230, A0A2P2BTT4)

Pathway: lipoprotein biosynthesis (signal peptide cleavage) (protein modification) in Romboutsia hominis.
